# Chromatin organisation > post-translational histone modification > histone lysine methylation > class-I histone methyltransferase activities > PRC2 histone methylation complex > associated protein factors > PRC2-recruiting factor (TRB)

Organism: Ceratophyllum demersum
Source: MapMan bin assignment (PLAZA 5.0)

Genes assigned to this bin (3):
- CDE02G4476
- CDE05G0762
- CDE08G1661

Identifier: 12.3.3.2.1.2.1
Parent bin: Chromatin organisation > post-translational histone modification > histone lysine methylation > class-I histone methyltransferase activities > PRC2 histone methylation complex > associated protein factors
